Biotin metabolism - Treponema vincentii
KEGG pathway trz00780
Organism: Treponema vincentii (Prokaryotes > Bacteria > Spirochaetota > Treponema)
Projected from a reference pathway through KEGG orthologs, so not all of it need apply to this organism.
Class: Metabolism > Metabolism of cofactors and vitamins

Pimeloyl-ACP biosynthesis, BioC-BioH pathway, malonyl-ACP => pimeloyl-ACP (module M00572, partly present)
Step 1: Malonyl-[acyl-carrier protein] => Malonyl-[acp] methyl ester. Reaction R09543. No gene is listed for this step.
Step 2: Malonyl-[acp] methyl ester => 3-Ketoglutaryl-[acp] methyl ester. Malonyl-[acp] methyl ester + Malonyl-[acyl-carrier protein] <=> 3-Ketoglutaryl-[acp] methyl ester + CO2 + Acyl-carrier protein (R10115, EC 2.3.1.179). Catalysed by 3-oxoacyl-[acyl-carrier-protein] synthase II: fabF (GWP43_02020).
Step 3: 3-Ketoglutaryl-[acp] methyl ester => 3-Hydroxyglutaryl-[acp] methyl ester. 3-Ketoglutaryl-[acp] methyl ester + NADPH + H+ <=> 3-Hydroxyglutaryl-[acp] methyl ester + NADP+ (R10116, EC 1.1.1.100). Catalysed by 3-oxoacyl-[acyl-carrier protein] reductase: GWP43_02015.
Step 4: 3-Hydroxyglutaryl-[acp] methyl ester => Enoylglutaryl-[acp] methyl ester. 3-Hydroxyglutaryl-[acp] methyl ester <=> Enoylglutaryl-[acp] methyl ester + H2O (R10117, EC 4.2.1.59). Catalysed by 3-hydroxyacyl-[acyl-carrier-protein] dehydratase: GWP43_07770.
Step 5: Enoylglutaryl-[acp] methyl ester => Glutaryl-[acp] methyl ester. Reaction R10118. No gene is listed for this step.
Step 6: Glutaryl-[acp] methyl ester => 3-Ketopimeloyl-[acp] methyl ester. Glutaryl-[acp] methyl ester + Malonyl-[acyl-carrier protein] <=> 3-Ketopimeloyl-[acp] methyl ester + CO2 + Acyl-carrier protein (R10119, EC 2.3.1.179). Catalysed by 3-oxoacyl-[acyl-carrier-protein] synthase II: fabF.
Step 7: 3-Ketopimeloyl-[acp] methyl ester => 3-Hydroxypimeloyl-[acp] methyl ester. 3-Ketopimeloyl-[acp] methyl ester + NADPH + H+ <=> 3-Hydroxypimeloyl-[acp] methyl ester + NADP+ (R10120, EC 1.1.1.100). Catalysed by 3-oxoacyl-[acyl-carrier protein] reductase: GWP43_02015.
Step 8: 3-Hydroxypimeloyl-[acp] methyl ester => Enoylpimeloyl-[acp] methyl ester. 3-Hydroxypimeloyl-[acp] methyl ester <=> Enoylpimeloyl-[acp] methyl ester + H2O (R10121, EC 4.2.1.59). Catalysed by 3-hydroxyacyl-[acyl-carrier-protein] dehydratase: GWP43_07770.
Step 9: Enoylpimeloyl-[acp] methyl ester => Pimeloyl-[acyl-carrier protein] methyl ester. Reaction R10122. No gene is listed for this step.
Step 10: Pimeloyl-[acyl-carrier protein] methyl ester => Pimeloyl-[acyl-carrier protein]. Reaction R09725. No gene is listed for this step.

Further reactions
- Biotin => Biotinyl-5'-AMP. ATP + Biotin <=> Diphosphate + Biotinyl-5'-AMP (R01074, EC 6.3.4.15). Catalysed by BirA family transcriptional regulator, biotin operon repressor / biotin---[acetyl-CoA-carboxylase] ligase: GWP43_07965.
- Biotinyl-5'-AMP => Holo-[carboxylase]. Biotinyl-5'-AMP + Apo-[carboxylase] <=> AMP + Holo-[carboxylase] (R05145, EC 6.3.4.15). Catalysed by BirA family transcriptional regulator, biotin operon repressor / biotin---[acetyl-CoA-carboxylase] ligase: GWP43_07965.
